Organism: Roseateles chitinivorans. Proteins placed by automatic annotation (unreviewed entries).

Sub-pathway: L-alanine and anthranilate from L-kynurenine
Step 1 of 1: kynureninase (EC 3.7.1.3). Genes: kynU (CS062_20265, A0A2G9C4L6)
  3-hydroxy-L-kynurenine + H2O = 3-hydroxyanthranilate + L-alanine + H(+) [RHEA:25143]
  L-kynurenine + H2O = anthranilate + L-alanine + H(+) [RHEA:16813]

Pathway: L-kynurenine degradation (amino-acid degradation) in Roseateles chitinivorans.
